FAD biosynthesis in Peribacillus glennii

Class: Cofactor biosynthesis. Proteins placed by automatic annotation (unreviewed entries).

Sub-pathway: FAD from FMN
Step 1 of 1: FAD synthase (EC 2.7.7.2). Genes: D0466_13530 (A0A372LB04)
  FMN + ATP + H(+) = FAD + diphosphate [RHEA:17237]
Step 1 of 1: FAD synthase (EC 2.7.7.2); riboflavin kinase (EC 2.7.1.26). Genes: D0466_17370 (A0A372L8A9), D0466_00395 (A0A372LKJ8)
  FMN + ATP + H(+) = FAD + diphosphate [RHEA:17237]
  riboflavin + ATP = FMN + ADP + H(+) [RHEA:14357]
